1,6-anhydro-N-acetylmuramate degradation in Shinella fusca

Class: Amino-sugar metabolism. Proteins placed by automatic annotation (unreviewed entries).

Member: anhydro-N-acetylmuramic acid kinase (EC 2.7.1.170). Genes: anmK (HNQ66_000979, A0A7W7YSR3)
  1,6-anhydro-N-acetyl-beta-muramate + ATP + H2O = N-acetyl-D-muramate 6-phosphate + ADP + H(+) [RHEA:24952]
